A KEGG organism pathway
Organism: Flavobacterium anhuiense (Prokaryotes > Bacteria > Bacteroidota > Flavobacterium)
Derived from the reference map by orthology, which does not show that the pathway is active here.

[Reaction sequence 1]
1) Oxaloacetate => Phosphoenolpyruvate. ATP + Oxaloacetate <=> ADP + Phosphoenolpyruvate + CO2 (R00341, EC 4.1.1.49). Catalysed by phosphoenolpyruvate carboxykinase (ATP): pckA (BB050_01248).
2) Phosphoenolpyruvate <=> 2-Phospho-D-glycerate. 2-Phospho-D-glycerate <=> Phosphoenolpyruvate + H2O (R00658, EC 4.2.1.11). Catalysed by enolase 1/2/3: eno (BB050_02149).
3) 2-Phospho-D-glycerate <=> 3-Phospho-D-glycerate (R01518, EC 5.4.2.12). Catalysed by 2,3-bisphosphoglycerate-independent phosphoglycerate mutase: gpmI_2 (BB050_00849).
4) 3-Phospho-D-glycerate <=> 3-Phospho-D-glyceroyl phosphate. ATP + 3-Phospho-D-glycerate <=> ADP + 3-Phospho-D-glyceroyl phosphate (R01512, EC 2.7.2.3). Catalysed by phosphoglycerate kinase: pgk (BB050_01630).
5) 3-Phospho-D-glyceroyl phosphate <=> D-Glyceraldehyde 3-phosphate. D-Glyceraldehyde 3-phosphate + Orthophosphate + NAD+ <=> 3-Phospho-D-glyceroyl phosphate + NADH + H+ (R01061, EC 1.2.1.12). Catalysed by glyceraldehyde 3-phosphate dehydrogenase (phosphorylating): gap_1 (BB050_02291), gap_2 (BB050_02494), gapA (BB050_03000).
6) D-Glyceraldehyde 3-phosphate <=> Glycerone phosphate (R01015, EC 5.3.1.1). Catalysed by triosephosphate isomerase (TIM): pgk_tpi (BB050_04325).
7) Glycerone phosphate + D-Glyceraldehyde 3-phosphate <=> D-Fructose 1,6-bisphosphate. D-Fructose 1,6-bisphosphate <=> Glycerone phosphate + D-Glyceraldehyde 3-phosphate (R01068, EC 4.1.2.13). Catalysed by fructose-bisphosphate aldolase, class I: fda (BB050_01652); fructose-bisphosphate aldolase, class II: fbaA (BB050_01155).
8) D-Fructose 1,6-bisphosphate => D-Fructose 6-phosphate. D-Fructose 1,6-bisphosphate + H2O <=> D-Fructose 6-phosphate + Orthophosphate (R00762, EC 3.1.3.11). Catalysed by fructose-1,6-bisphosphatase I: fbp (BB050_01989).

[Reaction sequence 2]
1) Pyruvate + Thiamin diphosphate => 2-(alpha-Hydroxyethyl)thiamine diphosphate. Pyruvate + Thiamin diphosphate <=> 2-(alpha-Hydroxyethyl)thiamine diphosphate + CO2 (R00014, EC 1.2.4.1). Catalysed by pyruvate dehydrogenase E1 component subunit alpha: acoA (BB050_01063); pyruvate dehydrogenase E1 component subunit beta: pdhB (BB050_01143).
2) 2-(alpha-Hydroxyethyl)thiamine diphosphate + Enzyme N6-(lipoyl)lysine <=> [Dihydrolipoyllysine-residue acetyltransferase] S-acetyldihydrolipoyllysine + Thiamin diphosphate (R03270, EC 1.2.4.1). Catalysed by pyruvate dehydrogenase E1 component subunit alpha: acoA; pyruvate dehydrogenase E1 component subunit beta: pdhB.
3) [Dihydrolipoyllysine-residue acetyltransferase] S-acetyldihydrolipoyllysine <=> Acetyl-CoA + Enzyme N6-(dihydrolipoyl)lysine. Acetyl-CoA + Enzyme N6-(dihydrolipoyl)lysine <=> CoA + [Dihydrolipoyllysine-residue acetyltransferase] S-acetyldihydrolipoyllysine (R02569, EC 2.3.1.12). Catalysed by pyruvate dehydrogenase E2 component (dihydrolipoyllysine-residue acetyltransferase): pdhC (BB050_01064).
- Alternative to steps 1-3: Pyruvate => Acetyl-CoA. Pyruvate + CoA + NAD+ <=> Acetyl-CoA + CO2 + NADH + H+ (R00209, EC 1.2.1.104). Catalysed by pyruvate dehydrogenase E1 component subunit alpha: acoA; pyruvate dehydrogenase E1 component subunit beta: pdhB; dihydrolipoyl dehydrogenase: BB050_00510, lpd (BB050_02915), BB050_03416; pyruvate dehydrogenase E2 component (dihydrolipoyllysine-residue acetyltransferase): pdhC.
4) Enzyme N6-(dihydrolipoyl)lysine <=> Enzyme N6-(lipoyl)lysine. Enzyme N6-(dihydrolipoyl)lysine + NAD+ <=> Enzyme N6-(lipoyl)lysine + NADH + H+ (R07618, EC 1.8.1.4). Catalysed by dihydrolipoyl dehydrogenase: BB050_00510, lpd, BB050_03416.

[Reaction sequence 3 (genes listed for only part of it)]
1) alpha-D-Glucose => alpha-D-Glucose 6-phosphate. Reaction R01786 or R02189 or R09085. No gene is listed for this step.
2) alpha-D-Glucose 6-phosphate <=> D-Fructose 6-phosphate (R13199, EC 5.3.1.9). Catalysed by glucose-6-phosphate isomerase: pgi (BB050_01826).
3) D-Fructose 6-phosphate => D-Fructose 1,6-bisphosphate. ATP + D-Fructose 6-phosphate <=> ADP + D-Fructose 1,6-bisphosphate (R00756, EC 2.7.1.11). Catalysed by 6-phosphofructokinase 1: pfkA (BB050_02999).
4) D-Fructose 1,6-bisphosphate <=> Glycerone phosphate + D-Glyceraldehyde 3-phosphate. Reaction R01068 (fda, fbaA), as in step 7 of reaction sequence 1.
5) Glycerone phosphate <=> D-Glyceraldehyde 3-phosphate. Reaction R01015 (pgk_tpi), as in step 6 of reaction sequence 1.
6) D-Glyceraldehyde 3-phosphate <=> 3-Phospho-D-glyceroyl phosphate. Reaction R01061 (gap_1, gap_2, gapA), as in step 5 of reaction sequence 1.
7) 3-Phospho-D-glyceroyl phosphate <=> 3-Phospho-D-glycerate. Reaction R01512 (pgk), as in step 4 of reaction sequence 1.
8) 3-Phospho-D-glycerate <=> 2-Phospho-D-glycerate. Reaction R01518 (gpmI_2), as in step 3 of reaction sequence 1.
9) 2-Phospho-D-glycerate <=> Phosphoenolpyruvate. Reaction R00658 (eno), as in step 2 of reaction sequence 1.
10) Phosphoenolpyruvate => Pyruvate. ATP + Pyruvate <=> ADP + Phosphoenolpyruvate (R00200, EC 2.7.1.40). Catalysed by pyruvate kinase: pyk (BB050_01460).

[Further reactions]
- alpha-D-Glucose <=> beta-D-Glucose (R01602, EC 5.1.3.3). Catalysed by aldose 1-epimerase: mro_1 (BB050_01481), mro_2 (BB050_01488), mro_3 (BB050_03413), mro_4 (BB050_04138).
- alpha-D-Glucose 6-phosphate <=> beta-D-Glucose 6-phosphate (R02739, EC 5.3.1.9). Catalysed by glucose-6-phosphate isomerase: pgi.
- alpha-D-Glucose 6-phosphate <=> beta-D-Fructose 6-phosphate (R02740, EC 5.3.1.9). Catalysed by glucose-6-phosphate isomerase: pgi.
- D-Glyceraldehyde 3-phosphate => 3-Phospho-D-glycerate. D-Glyceraldehyde 3-phosphate + NADP+ + H2O <=> 3-Phospho-D-glycerate + NADPH + H+ (R01058, EC 1.2.1.9). Catalysed by glyceraldehyde-3-phosphate dehydrogenase (NADP+): gapN (BB050_02699).
- Acetate => Acetyl-CoA. ATP + Acetate + CoA <=> AMP + Diphosphate + Acetyl-CoA (R00235, EC 6.2.1.1). Catalysed by acetyl-CoA synthetase: acsA (BB050_03771).
- Acetaldehyde <=> Acetate. Acetaldehyde + NAD+ + H2O <=> Acetate + NADH + H+ (R00710, EC 1.2.1.3). Catalysed by aldehyde dehydrogenase (NAD+): ald_1 (BB050_00986), alkH (BB050_02875).
- Acetaldehyde <=> Acetate. Acetaldehyde + NADP+ + H2O <=> Acetate + NADPH + H+ (R00711, EC 1.2.1.-). Catalysed by aldehyde dehydrogenase: acoD (BB050_03855).
- Ethanol <=> Acetaldehyde. Ethanol + NADP+ <=> Acetaldehyde + NADPH + H+ (R00746, EC 1.1.1.2). Catalysed by alcohol dehydrogenase (NADP+): yahK (BB050_04205).
- Ethanol <=> Acetaldehyde. Ethanol + NAD+ <=> Acetaldehyde + NADH + H+ (R00754, EC 1.1.1.1). Catalysed by alcohol dehydrogenase, propanol-preferring: adh (BB050_03543).
- D-Glucose 1-phosphate => alpha-D-Glucose. D-Glucose 1-phosphate + H2O <=> alpha-D-Glucose + Orthophosphate (R00947, EC 3.1.3.10). Catalysed by glucose-1-phosphatase: yihX (BB050_02512).
- D-Glucose 1-phosphate <=> alpha-D-Glucose 6-phosphate (R00959, EC 5.4.2.2). Catalysed by phosphoglucomutase: pgcA (BB050_02392).

The pathway described above: Glycolysis / Gluconeogenesis - Flavobacterium anhuiense
KEGG pathway fjg00010
Class: Metabolism > Carbohydrate metabolism

[Modules complete in this genome]
- Glycolysis, core module involving three-carbon compounds (M00002)
- Gluconeogenesis, oxaloacetate => fructose-6P (M00003)
- Pyruvate oxidation, pyruvate => acetyl-CoA (M00307)
